Clusters of the STRING functional association network
Organism: Photobacterium phosphoreum

Mixed, incl. Toxin-antitoxin complex, and Cobaltochelatase activity: AYY26_02900, OBU45364.1, OBU41218.1, AYY26_08550, OBU39011.1, AYY26_08760, OBU39048.1, OBU47336.1, AYY26_11050, OBU46900.1, OBU46901.1, OBU45533.1, OBU45534.1, OBU45535.1, OBU45536.1, OBU45537.1, OBU45538.1, OBU45539.1, OBU45540.1, OBU45541.1, OBU45542.1, OBU45543.1, OBU45544.1, OBU45545.1, OBU45546.1, OBU45547.1, OBU45548.1, OBU45549.1
Mixed, incl. Cobaltochelatase activity, and Toxin-antitoxin complex: OBU45533.1, OBU45534.1, OBU45535.1, OBU45536.1, OBU45537.1, OBU45538.1, OBU45539.1, OBU45540.1, OBU45541.1, OBU45542.1, OBU45543.1, OBU45544.1, OBU45545.1, OBU45546.1, OBU45547.1
Mixed, incl. Cobaltochelatase activity, and Primosome complex: OBU45538.1, OBU45539.1, OBU45540.1, OBU45541.1, OBU45542.1, OBU45543.1, OBU45544.1, OBU45545.1, OBU45546.1, OBU45547.1
Cobaltochelatase activity, and Exonuclease activity: OBU45542.1, OBU45543.1, OBU45544.1, OBU45545.1, OBU45546.1
Mixed, incl. Toxin-antitoxin complex: OBU45533.1, OBU45534.1, OBU45535.1, OBU45536.1, OBU45537.1
Toxin-antitoxin complex, and YefM-like superfamily: AYY26_02900, OBU45364.1, AYY26_08760, OBU39048.1, OBU46900.1, OBU46901.1
Mixed, incl. DNA modification, and DNA synthesis involved in DNA repair: OBU47490.1, OBU41189.1, OBU41190.1, OBU41191.1, OBU41192.1, OBU41193.1, OBU41342.1, OBU40086.1, OBU40087.1, OBU40088.1, OBU40089.1, OBU40090.1, OBU40091.1, OBU40224.1, OBU40092.1, AYY26_10395, OBU47416.1, OBU47417.1
Mixed, incl. HsdM N-terminal domain, and AAA domain: OBU47490.1, OBU40086.1, OBU40087.1, OBU40088.1, OBU40089.1, OBU40090.1, OBU40091.1, OBU40224.1, OBU40092.1, AYY26_10395, OBU47416.1, OBU47417.1
Mixed, incl. Phosphoglycerate mutase family, and Xenobiotic transport: OBU40086.1, OBU40087.1, OBU40088.1, OBU40091.1, OBU40224.1, OBU40092.1
Mixed, incl. HsdM N-terminal domain, and AAA domain: OBU47490.1, OBU40089.1, OBU40090.1, AYY26_10395, OBU47416.1, OBU47417.1
Mostly uncharacterized, incl. DNA synthesis involved in DNA repair: OBU41189.1, OBU41190.1, OBU41191.1, OBU41192.1, OBU41193.1, OBU41342.1
Mostly uncharacterized, incl. Alkaloid metabolic process, and Threonine aldolase activity: OBU47544.1, OBU47545.1, OBU47546.1, OBU47618.1, OBU47619.1, OBU47620.1, OBU47621.1, OBU47622.1, AYY26_01325, OBU47674.1, OBU47675.1, OBU47703.1, OBU47704.1, OBU42305.1, OBU42306.1, tesB, OBU44732.1, gltS, OBU43163.1, OBU43043.1, OBU40365.1, OBU40366.1, OBU40367.1
Mostly uncharacterized, incl. Alkaloid metabolic process, and Threonine aldolase activity: OBU47544.1, OBU47545.1, OBU47546.1, OBU47618.1, OBU47619.1, OBU47620.1, OBU47621.1, OBU47622.1, OBU47703.1, OBU47704.1, OBU42305.1, OBU42306.1, tesB, OBU44732.1, gltS, OBU43163.1, OBU43043.1
Mixed, incl. Acidic amino acid transport, and Intracellular non-membrane-bounded organelle: OBU47618.1, OBU47619.1, OBU47620.1, OBU47621.1, OBU47622.1, gltS
Mixed, incl. Threonine aldolase activity, and acyl-CoA hydrolase activity: OBU47544.1, OBU47545.1, OBU47546.1, OBU42305.1, OBU42306.1, tesB, OBU43163.1
Mixed, incl. Fic/DOC family, and Signal transduction: AYY26_01325, OBU47674.1, OBU47675.1, OBU40365.1, OBU40366.1, OBU40367.1
Mixed, incl. Calcium ion binding, and Extracellular matrix structural constituent: OBU47645.1, AYY26_05920, OBU41161.1, OBU41162.1, OBU41299.1, OBU41300.1, OBU41301.1, OBU40127.1, AYY26_10525, AYY26_10760, OBU47391.1, OBU47392.1, OBU47393.1, OBU47394.1, OBU47395.1, OBU47396.1, OBU47397.1, OBU47398.1, OBU47136.1, OBU47137.1, OBU46879.1, OBU45911.1, OBU45730.1, OBU45742.1, OBU44330.1, AYY26_19180, OBU42947.1, OBU42948.1, OBU42949.1, OBU42906.1, OBU42907.1, OBU42908.1, OBU42143.1, OBU42144.1, OBU41498.1, OBU40598.1, OBU40369.1, OBU40370.1, OBU40305.1, AYY26_21360, OBU40300.1, OBU40301.1, OBU40299.1, OBU39501.1
Mixed, incl. Calcium ion binding, and Extracellular matrix structural constituent: OBU41161.1, OBU41162.1, OBU41299.1, OBU41300.1, OBU41301.1, OBU40127.1, AYY26_10525, AYY26_10760, OBU47391.1, OBU47392.1, OBU47393.1, OBU47394.1, OBU47395.1, OBU47396.1, OBU47397.1, OBU47398.1, OBU47136.1, OBU47137.1, OBU46879.1, OBU45911.1, OBU45730.1, OBU44330.1, OBU40369.1, OBU40370.1
Mixed, incl. Calcium ion binding, and Extracellular matrix structural constituent: OBU41161.1, OBU41162.1, OBU40127.1, AYY26_10525, AYY26_10760, OBU47391.1, OBU47392.1, OBU47393.1, OBU47394.1, OBU47395.1, OBU47396.1, OBU47397.1, OBU47398.1, OBU47136.1, OBU47137.1, OBU46879.1, OBU45911.1, OBU45730.1, OBU44330.1
Calcium ion binding, and Extracellular matrix structural constituent: OBU40127.1, AYY26_10525, AYY26_10760, OBU47391.1, OBU47392.1, OBU47393.1, OBU47394.1, OBU47395.1, OBU47396.1, OBU47397.1, OBU47398.1, OBU45911.1, OBU45730.1, OBU44330.1
Extracellular matrix structural constituent, and SdrD B-like domain: AYY26_10760, OBU47391.1, OBU47392.1, OBU47393.1, OBU47394.1, OBU47395.1
Mixed, incl. Parallel beta-helix repeats, and GDSL-like Lipase/Acylhydrolase family: OBU47397.1, OBU47398.1, OBU45911.1, OBU45730.1, OBU44330.1
BON domain, and Peptidoglycan turnover: OBU41161.1, OBU41162.1, OBU47136.1, OBU47137.1, OBU46879.1
Mixed, incl. DDE transposase retroviral integrase sub-family, and ATPase MipZ: OBU47645.1, OBU45742.1, AYY26_19180, OBU42947.1, OBU42948.1, OBU42949.1, OBU42143.1, OBU42144.1, OBU41498.1, OBU40598.1, OBU40305.1, AYY26_21360, OBU40300.1, OBU40301.1, OBU40299.1, OBU39501.1
DDE transposase retroviral integrase sub-family, and Carotenoid biosynthesis: OBU45742.1, OBU41498.1, OBU40598.1, OBU40305.1, OBU39501.1
Mixed, incl. ATPase MipZ, and RNA-directed DNA polymerase activity: AYY26_19180, OBU42947.1, OBU42948.1, OBU42949.1, AYY26_21360, OBU40300.1, OBU40301.1, OBU40299.1
Mixed, incl. DDE transposase sub-family, and EamA-like transporter family: OBU47548.1, OBU47726.1, OBU42293.1, OBU42294.1, OBU41203.1, OBU39016.1, OBU47348.1, OBU47349.1, OBU45740.1, OBU45498.1, OBU45499.1, OBU45575.1, OBU45500.1, OBU45501.1, OBU44331.1, OBU43709.1, OBU43710.1, AYY26_19645, AYY26_20025, OBU41843.1, OBU41473.1, OBU40451.1, OBU39570.1, OBU39571.1, AYY26_21440, OBU36745.1
Mixed, incl. DDE transposase sub-family, and Resolvase, N terminal domain: OBU47548.1, OBU39016.1, OBU45498.1, OBU45499.1, OBU45575.1, OBU45500.1, OBU45501.1, OBU44331.1, AYY26_19645, AYY26_20025, OBU41843.1, OBU41473.1, OBU40451.1, OBU39570.1, OBU39571.1, AYY26_21440, OBU36745.1
DDE transposase sub-family, and Transposase: AYY26_19645, AYY26_20025, OBU40451.1, OBU39570.1, OBU39571.1
Resolvase, N terminal domain: OBU39016.1, OBU41843.1, OBU41473.1, AYY26_21440, OBU36745.1
EamA-like transporter family: OBU47726.1, OBU41203.1, OBU47348.1, OBU45740.1, OBU43709.1, OBU43710.1
Mixed, incl. Secretion by the type IV secretion system, and Imelysin: OBU43334.1, OBU43471.1, OBU43472.1, OBU43335.1, AYY26_07305, OBU40122.1, OBU40123.1, OBU40124.1, OBU40125.1, OBU40126.1, OBU46953.1, OBU45959.1, OBU45960.1, OBU45961.1, OBU45962.1, OBU42957.1, OBU42958.1, OBU42959.1, OBU42960.1, OBU42961.1, OBU42962.1, OBU42963.1, OBU42964.1, OBU42965.1, OBU42966.1, OBU42967.1, OBU42968.1, OBU42969.1, OBU42970.1, OBU42971.1, OBU42972.1, OBU42973.1, OBU42974.1, OBU42975.1, OBU42976.1, AYY26_20375, OBU42114.1, OBU42115.1, OBU42116.1, OBU42127.1, OBU42117.1, OBU42118.1, OBU42119.1, OBU42120.1, OBU42121.1, OBU42122.1, OBU42124.1, OBU42128.1, AYY26_21110, OBU40674.1, OBU40675.1, AYY26_21130, OBU40681.1, OBU40373.1
Mixed, incl. Secretion by the type IV secretion system, and Imelysin: OBU43334.1, OBU43471.1, OBU43472.1, OBU43335.1, AYY26_07305, OBU40122.1, OBU40123.1, OBU40124.1, OBU40125.1, OBU40126.1, OBU46953.1, OBU45959.1, OBU45960.1, OBU45961.1, OBU45962.1, OBU42957.1, OBU42958.1, OBU42959.1, OBU42960.1, OBU42961.1, OBU42962.1, OBU42963.1, OBU42964.1, OBU42965.1, OBU42966.1, OBU42967.1, OBU42968.1, OBU42969.1, OBU42970.1, OBU42971.1, OBU42972.1, OBU42973.1, OBU42974.1, OBU42975.1, OBU42976.1, OBU42115.1, OBU42116.1, OBU42128.1, AYY26_21110, OBU40674.1, OBU40675.1, AYY26_21130, OBU40681.1, OBU40373.1
Mixed, incl. Formate oxidation, and Prosthetic group metabolic process: OBU38914.1, OBU38915.1, OBU38916.1, OBU38917.1, OBU38918.1, OBU38920.1, OBU38921.1, fdhD, OBU38923.1, OBU39055.1, OBU38925.1, OBU38926.1, OBU38927.1, OBU38928.1
Mixed, incl. Secretion by the type IV secretion system, and Imelysin: OBU43334.1, OBU43471.1, OBU43472.1, OBU43335.1, AYY26_07305, OBU40122.1, OBU40123.1, OBU40124.1, OBU40125.1, OBU40126.1, OBU46953.1, OBU45959.1, OBU45960.1, OBU45961.1, OBU45962.1, OBU42957.1, OBU42958.1, OBU42959.1, OBU42960.1, OBU42961.1, OBU42962.1, OBU42963.1, OBU42964.1, OBU42965.1, OBU42966.1, OBU42972.1, OBU42973.1, OBU42974.1, OBU42975.1, OBU42976.1, OBU42115.1, OBU42116.1, OBU42128.1, AYY26_21110, OBU40674.1, OBU40675.1, AYY26_21130, OBU40681.1, OBU40373.1
Mixed, incl. Secretion by the type IV secretion system, and Pertussis: AYY26_07305, OBU40122.1, OBU40123.1, OBU40124.1, OBU40125.1, OBU40126.1, OBU42957.1, OBU42958.1, OBU42959.1, OBU42960.1, OBU42961.1, OBU42962.1, OBU42963.1, OBU42964.1, OBU42965.1, OBU42966.1, OBU42972.1, OBU42973.1, OBU42974.1, OBU42975.1, OBU42976.1, OBU42115.1, OBU42116.1, OBU42128.1, AYY26_21110, OBU40674.1, OBU40675.1, AYY26_21130, OBU40681.1, OBU40373.1
Secretion by the type IV secretion system, and Conjugal transfer protein: OBU42960.1, OBU42961.1, OBU42962.1, OBU42963.1, OBU42964.1, OBU42965.1, OBU42966.1, OBU42972.1, OBU42973.1, OBU42974.1, OBU42975.1, OBU42976.1, OBU42115.1, OBU42116.1, OBU42128.1, AYY26_21110, OBU40674.1, OBU40675.1, AYY26_21130, OBU40681.1, OBU40373.1
Secretion by the type IV secretion system, and Conjugal transfer protein: OBU42960.1, OBU42961.1, OBU42962.1, OBU42963.1, OBU42964.1, OBU42965.1, OBU42966.1, OBU42115.1, OBU42116.1, OBU42128.1, AYY26_21110, OBU40674.1, OBU40675.1, AYY26_21130, OBU40681.1, OBU40373.1
Secretion by the type IV secretion system, and Conjugal transfer protein: OBU42960.1, OBU42961.1, OBU42962.1, OBU42963.1, OBU42964.1, OBU42965.1, OBU42966.1, OBU42128.1, AYY26_21110, OBU40674.1, OBU40675.1
Secretion by the type IV secretion system, and Conjugal transfer protein: OBU42961.1, OBU42962.1, OBU42963.1, OBU42964.1, OBU42965.1
